KBase model GCF_000015945.1: Pyrimidine metabolism
Organism: Staphylothermus marinus F1
30 reactions and 18 genes.
The model file names no subsystems; reactions are grouped by the subsystem or pathway that their identifiers have in BiGG, VMH, KEGG or MetaCyc, so a group may be only a fragment of its pathway.

1. ATP:CMP phosphotransferase (rxn00364_c0), EC 2.7.4.14, 2.7.4.25
   ATP + CMP + H+ <=> ADP + CDP  (cytosol)
   Genes: cmk [SMAR_RS05405]

2. ATP:CDP phosphotransferase (rxn00409_c0), EC 2.7.4.6
   ATP + CDP <=> ADP + CTP  (cytosol)
   Genes: ndk [SMAR_RS04265]

3. 2'-Deoxyuridine 5'-triphosphate:oxydized-thioredoxin 2'-oxidoreductase (rxn05235_c0), EC 1.17.4.2
   CTP + trdrd => H2O + dCTP + trdox  (cytosol)
   Genes: SMAR_RS05600

4. ATP:dCDP phosphotransferase (rxn01673_c0), EC 2.7.4.6
   ATP + dCDP <=> ADP + dCTP  (cytosol)
   Genes: ndk [SMAR_RS04265]

5. dCTP aminohydrolase (rxn01672_c0), EC 3.5.4.13
   H2O + H+ + dCTP => NH3 + dUTP  (cytosol)
   Genes: dcd [SMAR_RS05585]

6. ATP:dUDP phosphotransferase (rxn01678_c0), EC 2.7.4.6
   ATP + dUDP <=> ADP + dUTP  (cytosol)
   Genes: ndk [SMAR_RS04265]

7. dUTP nucleotidohydrolase (rxn01519_c0), EC 3.6.1.19, 3.6.1.23
   H2O + dUTP => PPi + 2 H+ + dUMP  (cytosol)
   Genes: SMAR_RS06275

8. 5,10-Methylenetetrahydrofolate:dUMP C-methyltransferase (rxn01520_c0), EC 2.1.1.45
   5-10-Methylenetetrahydrofolate + dUMP => dTMP + Dihydrofolate  (cytosol)

9. ATP:dTMP phosphotransferase (rxn01513_c0), EC 2.7.4.12, 2.7.4.13, 2.7.4.9
   ATP + H+ + dTMP <=> ADP + dTDP  (cytosol)
   Genes: tmk [SMAR_RS03185]

10. ATP:dTDP phosphotransferase (rxn01512_c0), EC 2.7.4.6
   ATP + dTDP <=> ADP + TTP  (cytosol)
   Genes: ndk [SMAR_RS04265]

11. NADPH:oxidized-thioredoxin oxidoreductase (rxn05289_c0), EC 1.6.4.5, 1.8.1.9
   NADPH + H+ + trdox <=> NADP + trdrd  (cytosol)
   Genes: SMAR_RS04800

12. 2'-Deoxyuridine 5'-triphosphate:oxydized-thioredoxin 2'-oxidoreductase (rxn05236_c0), EC 1.17.4.2
   UTP + trdrd => H2O + dUTP + trdox  (cytosol)
   Genes: SMAR_RS05600

13. UTP:ammonia ligase(ADP-forming) (rxn00410_c0), EC 6.3.4.2
   ATP + NH3 + UTP <=> ADP + Phosphate + CTP + 2 H+  (cytosol)
   Genes: SMAR_RS03065

14. CTP aminohydrolase (rxn00407_c0), EC 3.5.4.13
   H2O + CTP + H+ => NH3 + UTP  (cytosol)
   Genes: dcd [SMAR_RS05585]

15. UTP:L-glutamine amido-ligase (ADP-forming) (rxn00412_c0), EC 6.3.4.2
   H2O + ATP + L-Glutamine + UTP => ADP + Phosphate + L-Glutamate + CTP + 2 H+  (cytosol)
   Genes: SMAR_RS03065

16. ATP:UDP phosphotransferase (rxn00117_c0), EC 2.7.4.6
   ATP + UDP <=> ADP + UTP  (cytosol)
   Genes: ndk [SMAR_RS04265]

17. ATP:dCMP phosphotransferase (rxn01219_c0), EC 2.7.4.14, 2.7.4.25
   ATP + H+ + dCMP <=> ADP + dCDP  (cytosol)
   Genes: cmk [SMAR_RS05405]

18. Orotidine-5'-phosphate:diphosphate phospho-alpha-D-ribosyl-transferase (rxn01362_c0), EC 2.4.2.10
   PRPP + Orotate => PPi + H+ + Orotidylic acid  (cytosol)
   Genes: pyrE [SMAR_RS03055]

19. orotidine-5'-phosphate carboxy-lyase (UMP-forming) (rxn00710_c0), EC 4.1.1.23
   H+ + Orotidylic acid => CO2 + UMP  (cytosol)
   Genes: SMAR_RS03060

20. ITP:cytidine 5'-phosphotransferase (rxn00707_c0), EC 2.7.1.48
   ITP + Cytidine <=> CMP + H+ + IDP  (cytosol)
   Genes: cmk [SMAR_RS05405]

21. Carbamoyl-phosphate:L-aspartate carbamoyltransferase (rxn01018_c0), EC 2.1.3.2
   L-Aspartate + Carbamoylphosphate => Phosphate + H+ + N-Carbamoyl-L-aspartate  (cytosol)
   Genes: pyrB [SMAR_RS03050] or pyrI [SMAR_RS03040]

22. (S)-Dihydroorotate amidohydrolase (rxn01465_c0), EC 3.5.2.3
   H2O + S-Dihydroorotate <=> H+ + N-Carbamoyl-L-aspartate  (cytosol)
   Genes: pyrC [SMAR_RS03030]

23. Deoxycytidine aminohydrolase (rxn01800_c0), EC 3.5.4.14, 3.5.4.5
   H2O + H+ + Deoxycytidine => NH3 + Deoxyuridine  (cytosol)
   Genes: cdd [SMAR_RS00340]

24. deoxyuridine:orthophosphate 2-deoxy-D-ribosyltransferase (rxn01799_c0), EC 2.4.2.1, 2.4.2.23, 2.4.2.3
   Phosphate + Deoxyuridine <=> Uracil + deoxyribose-1-phosphate  (cytosol)
   Genes: SMAR_RS02615

25. UMP:diphosphate phospho-alpha-D-ribosyltransferase (rxn00711_c0), EC 2.4.2.9
   Uracil + PRPP => PPi + H+ + UMP  (cytosol)
   Genes: upp [SMAR_RS00875]

26. Uridine:phosphate alpha-D-ribosyltransferase (rxn01366_c0), EC 2.4.2.2, 2.4.2.3
   Phosphate + Uridine <=> Uracil + Ribose 1-phosphate  (cytosol)
   Genes: udp [SMAR_RS02350]

27. 5,6-Dihydrouracil:NADP+ oxidoreductase (rxn00720_c0), EC 1.3.1.2
   NADP + Hydrouracil <=> NADPH + H+ + Uracil  (cytosol)
   Genes: SMAR_RS01195

28. 5,6-Dihydrothymine:NADP+ oxidoreductase (rxn01028_c0), EC 1.3.1.2
   NADP + Dihydrothymine <=> NADPH + H+ + Thymine  (cytosol)
   Genes: SMAR_RS01195

29. Cytidine aminohydrolase (rxn01368_c0), EC 3.5.4.5
   H2O + H+ + Cytidine => NH3 + Uridine  (cytosol)
   Genes: cdd [SMAR_RS00340]

30. (S)-dihydroorotate:NAD+ oxidoreductase (rxn01361_c0), EC 1.3.1.14, 1.3.3.2
   NADH + H+ + Orotate => NAD + S-Dihydroorotate  (cytosol)